L-tryptophan biosynthesis in Phocaeicola dorei CL02T12C06

Class: Amino-acid biosynthesis. Proteins placed by automatic annotation (unreviewed entries).

Sub-pathway: L-tryptophan from chorismate
Step 2 of 5: anthranilate phosphoribosyltransferase (EC 2.4.2.18). Genes: trpD (HMPREF1064_02435, I9FK78)
  N-(5-phospho-beta-D-ribosyl)anthranilate + diphosphate = 5-phospho-alpha-D-ribose 1-diphosphate + anthranilate [RHEA:11768]
Step 3 of 5: phosphoribosylanthranilate isomerase (EC 5.3.1.24). Genes: trpF (HMPREF1064_02433, I8W7Y9)
  N-(5-phospho-beta-D-ribosyl)anthranilate = 1-(2-carboxyphenylamino)-1-deoxy-D-ribulose 5-phosphate [RHEA:21540]
Step 4 of 5: indole-3-glycerol-phosphate synthase (EC 4.1.1.48). Genes: trpC (HMPREF1064_02434, I9QWG2)
  1-(2-carboxyphenylamino)-1-deoxy-D-ribulose 5-phosphate + H(+) = (1S,2R)-1-C-(indol-3-yl)glycerol 3-phosphate + CO2 + H2O [RHEA:23476]
Step 5 of 5: tryptophan synthase (EC 4.2.1.20). Genes: trpB (HMPREF1064_02438, I8W7Z4), trpA (HMPREF1064_02432, I9QVS3), HMPREF1064_00814 (I9R8Z8)
  (1S,2R)-1-C-(indol-3-yl)glycerol 3-phosphate + L-serine = D-glyceraldehyde 3-phosphate + L-tryptophan + H2O [RHEA:10532]
